MapMan bin: Amino acid metabolism > amino acid degradation > aromatic amino acids > tyrosine > maleylacetoacetate isomerase (MAAI)
Species: Zea mays
Database: MapMan bin assignment (MapMan store resource 537)
Identifier: 4.6.8.4.3
Parent bin: Amino acid metabolism > amino acid degradation > aromatic amino acids > tyrosine

Genes assigned to this bin (3):
- LOC541833 (GST 18)
- LOC100283891 (Glutathione S-transferase)
- LOC542543 (glutathione transferase17)
